Spermidine biosynthesis in Halopolyspora algeriensis

Class: Amine and polyamine biosynthesis. Proteins placed by automatic annotation (unreviewed entries).

Sub-pathway: spermidine from putrescine
Step 1 of 1: spermidine synthase (EC 2.5.1.16). Genes: speE (DFQ14_11212, A0A368VKE5), speE (DFQ14_108194, A0A368VU03), speE (DFQ14_101350, A0A368VYE1)
  S-adenosyl 3-(methylsulfanyl)propylamine + putrescine = S-methyl-5'-thioadenosine + spermidine + H(+) [RHEA:12721]
